Amino acid metabolism > degradation > cysteine > cysteine desulfhydrase
Vaccinium macrocarpon, MapMan bin assignment (PLAZA 5.0)

Identifier: 4.2.6.3
Parent bin: Amino acid metabolism > degradation > cysteine

Genes assigned to this bin (2):
- vmacro01670
- vmacro19763
